External stimuli response > pathogen > pattern-triggered immunity (PTI) network > bacterial elicitor response > FLS2-BAK1 flagellin receptor complex > dynamically associated protein kinase (BIK1)
Sequoiadendron giganteum, MapMan bin assignment (PLAZA 5.0)

Identifier: 26.9.1.1.1.3
Parent bin: External stimuli response > pathogen > pattern-triggered immunity (PTI) network > bacterial elicitor response > FLS2-BAK1 flagellin receptor complex

Genes assigned to this bin (2):
- SEGI_10069
- SEGI_01311
